Organism: Heterotrigona itama. Proteins placed by automatic annotation (unreviewed entries).

Other members. Genes: MHI_LOCUS769486 (A0A6V7HDE5)

Pathway: phosphatidylinositol signaling pathway (signal transduction) in Heterotrigona itama.
